Anaplerotic Reactions in Rappaport israeli B08008
Subsystem of EMBL GEMs Rappaport israeli B08008, a genome-scale metabolic model of Rappaport israeli B08008. It holds 4 reactions and 4 genes.
The model file names no subsystems; reactions are grouped by the subsystem or pathway that their identifiers have in BiGG, VMH, KEGG or MetaCyc, so a group may be only a fragment of its pathway.

reaction | equation | compartment | EC | gene rule | PMID
ME2: Malic enzyme (NADP) | L-Malate + NADP+ -> CO2 + NADPH + Pyruvate | cytosol | 1.1.1.40 | WP_072280860.1 | -
PPA: Inorganic diphosphatase | H2O + Diphosphate -> H+ + 2 Phosphate | cytosol | 3.6.1.1 | WP_072280984.1 or WP_072281885.1 | -
PPA2: Inorganic triphosphatase | H2O + Inorganic triphosphate -> H+ + Phosphate + Diphosphate | cytosol | 3.6.1.25 | WP_072280984.1 or WP_072281885.1 | -
PPC: Phosphoenolpyruvate carboxylase | CO2 + H2O + Phosphoenolpyruvate -> H+ + Oxaloacetate + Phosphate | cytosol | 4.1.1.31 | WP_072280859.1 | -